CMP-3-deoxy-D-manno-octulosonate biosynthesis in Luteibaculum oceani

Class: Nucleotide-sugar biosynthesis. Proteins placed by automatic annotation (unreviewed entries).

Sub-pathway: CMP-3-deoxy-D-manno-octulosonate from 3-deoxy-D-manno-octulosonate and CTP
Step 1 of 1: 3-deoxy-manno-octulosonate cytidylyltransferase (EC 2.7.7.38). Genes: kdsB (FRX97_06955, A0A5C6V554)
  3-deoxy-alpha-D-manno-oct-2-ulosonate + CTP = CMP-3-deoxy-beta-D-manno-octulosonate + diphosphate [RHEA:23448]
